One subsystem of AGORA2 Holdemania massiliensis AP2, a genome-scale metabolic model of Holdemania massiliensis AP2, version 2.01: 6 reactions and 7 genes.
Reactions are grouped by the subsystem they have in other AGORA2 strains.

- L-alanine ⇌ D-alanine in the cytoplasm. Alanine Racemase (EC 5.1.1.1), encoded by BN162_RS07035.
- 2 D-alanine + ATP → ADP + D-Alanyl-D-alanine + proton + hydrogenphosphate in the cytoplasm. D-alanine--D-alanine ligase (EC 6.3.2.4), no gene assigned.
- L-aspartate + ATP + L-glutamine + Water → AMP + L-asparagine + L-glutamate + proton + Diphosphate in the cytoplasm. Asparagine Synthase (Glutamine-Hydrolysing) (EC 6.3.5.4), encoded by BN162_RS02515.
- 2-Oxoglutarate + L-aspartate ⇌ L-glutamate + Oxaloacetate in the cytoplasm. Aspartate Transaminase (EC 2.6.1.1), encoded by BN162_RS09205 or BN162_RS08300 or BN162_RS08305.
- L-aspartate + ATP + Ammonium → AMP + L-asparagine + proton + Diphosphate in the cytoplasm. asparagine synthetase (EC 6.3.1.1), encoded by BN162_RS01725.
- L-aspartate → Fumarate + Ammonium in the cytoplasm. L-aspartase (EC 4.3.1.1), encoded by BN162_RS14035.

Genes: BN162_RS07035, BN162_RS02515, BN162_RS01725, BN162_RS14035, BN162_RS09205, BN162_RS08300, BN162_RS08305

Subsystem: Alanine and aspartate metabolism